Pathway: O-Antigen repeat unit biosynthesis - Geosporobacter ferrireducens
KEGG pathway gfe00542
Organism: Geosporobacter ferrireducens (Prokaryotes > Bacteria > Clostridia > Geosporobacter)
Genes are placed on KEGG's reference pathway by orthology. The organism may not use every step.
Class: Metabolism > Glycan biosynthesis and metabolism

O-antigen is a repetitive glycan polymer synthesized as the most variable part in the lipopolysaccharide (LPS) biosynthesis (map00541). Structural diversity of O-antigen repeat units results from genetic diversity as summarized here for completely sequenced Escherichia coli genomes, many of which are for pathogenic strains.

Genes
Gferi_11085: undecaprenyl-phosphate alpha-N-acetylglucosaminyl 1-phosphate transferase [K02851; EC 2.7.8.33, 2.7.8.35]
